Regulon: LOC103330169 targets
Species: Prunus mume
Database: PlantRegMap
Product: uncharacterized LOC103330169
Method: promoter motif matches that lie in conserved elements or pass the FunTFBS conservation filter

Targets with a functional binding site (FunTFBS) (5):
LOC103329361, LOC103324351, LOC103327680, LOC103343359, LOC103322102

Targets with a motif in a conserved element (53):
LOC103330090, LOC103340633, LOC103342227, LOC103324199, LOC103336786, LOC103337763, LOC103329427, LOC103343013, LOC103334121, LOC103334139, LOC103331910, LOC103321550, LOC103340896, LOC103343014, LOC103333857, LOC103320604, LOC103323114, LOC103335339, LOC103338771, LOC103338798, LOC103340826, LOC103343812, LOC103320084, LOC103325504, LOC103339847,
LOC103337953, LOC103343860, LOC103337412, LOC103333859, LOC103329700, LOC103333643, LOC103327339, LOC103342138, LOC103326728, LOC103325804, LOC103325803, LOC103341217, cemA, LOC103338321, LOC103322327, LOC103329656, LOC107881606, LOC103334921, LOC103343842, LOC103335193, LOC103325327, LOC103334698, LOC103335133, LOC103340817, LOC107881720,
LOC103335144, LOC103341206, LOC103325298
